KAT6A: predicted functional interactions
Reactome functional interaction network. Organism: Homo sapiens.

- KAT6A has a predicted functional interaction (classifier score) with ASXL2 (0.88), ATRX (0.90), BRD1 (0.95), BRPF3 (0.92), CBX8 (0.92), CREBBP (0.96), FOXK2 (0.89), HMGN5 (0.89), HOXA9 (0.89), ING4 (0.92), KAT6B (0.97), KAT7 (0.89), KAT8 (0.91), KMT2A (0.91), L3MBTL2 (0.89), NAP1L4 (0.89), NUCKS1 (0.90), PRDM10 (0.88), RSF1 (0.91), RUNX1 (0.91), SETD2 (0.89), SHPRH (0.90), SMARCC2 (0.90), TAF12 (0.89), TAF3 (0.92), TAF6L (0.89), ZNF148 (0.91).